A KEGG organism pathway
Organism: Microbacterium phosphatis (Prokaryotes > Bacteria > Actinomycetota > Microbacterium)
Projected from a reference pathway through KEGG orthologs, so not all of it need apply to this organism.
Only part of this genome's gene assignments is listed here.

[Reactions]
* D-Xylulose <=> D-Xylulose 5-phosphate. ATP + D-Xylulose <=> ADP + D-Xylulose 5-phosphate (R01639, EC 2.7.1.17). Catalysed by xylulokinase: xylB (ACOKGD_10560).

Name of this pathway: Pentose and glucuronate interconversions - Microbacterium phosphatis
KEGG pathway mphs00040
Class: Metabolism > Carbohydrate metabolism
